A KEGG organism pathway
Organism: Naegleria gruberi (Eukaryotes > Protists > Heterolobosea > Tetramitia)
The steps and any description are KEGG's general ones. This genome's genes are matched to them by orthology.

Reactions:
- Riboflavin => FMN. ATP + Riboflavin <=> ADP + FMN (R00549, EC 2.7.1.26). Catalysed by riboflavin kinase: NAEGRDRAFT_61545.
- FMN => Riboflavin. FMN + H2O <=> Riboflavin + Orthophosphate (R00548, EC 3.1.3.2). Catalysed by tartrate-resistant acid phosphatase type 5: NAEGRDRAFT_33743, NAEGRDRAFT_34284, NAEGRDRAFT_58066, NAEGRDRAFT_69834, NAEGRDRAFT_73787, NAEGRDRAFT_81291; low molecular weight phosphotyrosine protein phosphatase: NAEGRDRAFT_72814; lysosomal acid phosphatase: NAEGRDRAFT_63547.
- FAD => FMN. FAD + H2O <=> AMP + FMN (R00160, EC 3.6.1.9). Catalysed by ectonucleotide pyrophosphatase/phosphodiesterase family member 1/3: NAEGRDRAFT_63323.

This pathway is Riboflavin metabolism - Naegleria gruberi.
KEGG pathway ngr00740
Class: Metabolism > Metabolism of cofactors and vitamins
